Valine, leucine and isoleucine degradation - Kosakonia styphnolobii
KEGG pathway ksy00280
Organism: Kosakonia styphnolobii (Prokaryotes > Bacteria > Enterobacteria > Kosakonia)
Derived from the reference map by orthology, which does not show that the pathway is active here.
Only part of this genome's gene assignments is listed here.
Class: Metabolism > Amino acid metabolism

## Reactions
- Enzyme N6-(dihydrolipoyl)lysine => Enzyme N6-(lipoyl)lysine. Enzyme N6-(dihydrolipoyl)lysine + NAD+ <=> Enzyme N6-(lipoyl)lysine + NADH + H+ (R07618, EC 1.8.1.4). Catalysed by dihydrolipoyl dehydrogenase: lpdA (Q5705_12650).
- 2-Methylbut-2-enoyl-CoA => (2S,3S)-3-Hydroxy-2-methylbutanoyl-CoA. (2S,3S)-3-Hydroxy-2-methylbutanoyl-CoA <=> 2-Methylbut-2-enoyl-CoA + H2O (R04204, EC 4.2.1.17). Catalysed by 3-hydroxyacyl-CoA dehydrogenase / enoyl-CoA hydratase / 3-hydroxybutyryl-CoA epimerase / enoyl-CoA isomerase: fadB (Q5705_19210).
- (2S,3S)-3-Hydroxy-2-methylbutanoyl-CoA <=> 2-Methylacetoacetyl-CoA. (2S,3S)-3-Hydroxy-2-methylbutanoyl-CoA + NAD+ <=> 2-Methylacetoacetyl-CoA + NADH + H+ (R04203, EC 1.1.1.35). Catalysed by 3-hydroxyacyl-CoA dehydrogenase / enoyl-CoA hydratase / 3-hydroxybutyryl-CoA epimerase / enoyl-CoA isomerase: fadB.
- 2-Methylacetoacetyl-CoA => Propanoyl-CoA + Acetyl-CoA. Propanoyl-CoA + Acetyl-CoA <=> CoA + 2-Methylacetoacetyl-CoA (R00927, EC 2.3.1.16). Catalysed by acetyl-CoA acyltransferase: fadI (Q5705_04895), fadA (Q5705_19205).
- Acetyl-CoA <=> Acetoacetyl-CoA. 2 Acetyl-CoA <=> CoA + Acetoacetyl-CoA (R00238, EC 2.3.1.16). Catalysed by acetyl-CoA acyltransferase: fadI, fadA.
- 2-Methylprop-2-enoyl-CoA => (S)-3-Hydroxyisobutyryl-CoA. 2-Methylprop-2-enoyl-CoA + H2O <=> (S)-3-Hydroxyisobutyryl-CoA (R04224, EC 4.2.1.17). Catalysed by 3-hydroxyacyl-CoA dehydrogenase / enoyl-CoA hydratase / 3-hydroxybutyryl-CoA epimerase / enoyl-CoA isomerase: fadB.
- 3-Methylcrotonyl-CoA <=> 3-Hydroxyisovaleryl-CoA. 3-Hydroxyisovaleryl-CoA <=> 3-Methylcrotonyl-CoA + H2O (R04137, EC 4.2.1.17). Catalysed by 3-hydroxyacyl-CoA dehydrogenase / enoyl-CoA hydratase / 3-hydroxybutyryl-CoA epimerase / enoyl-CoA isomerase: fadB.
